Organism: Panicum virgatum
Source: PlantRegMap (part 8 of 15)

Genes with the motif in their promoter, continued:
Pavir.2KG117600, Pavir.5NG167400, Pavir.9KG123900, Pavir.4KG049200, Pavir.7KG295400, Pavir.3NG260600, Pavir.1KG120100, Pavir.2KG050400, Pavir.1KG366400, Pavir.7KG178800, Pavir.3NG053400, Pavir.7NG309900, Pavir.4KG108800, Pavir.5NG107600, Pavir.3NG080300, Pavir.6NG349400, Pavir.2NG616700, Pavir.2KG145400, Pavir.6KG220700, Pavir.3KG540800, Pavir.3KG117700, Pavir.9NG064900, Pavir.9NG572700, Pavir.8KG280100, Pavir.J443100,
Pavir.8NG251800, Pavir.5NG082000, Pavir.2NG554400, Pavir.2KG293900, Pavir.9KG408800, Pavir.8KG200100, Pavir.7NG440200, Pavir.9NG475900, Pavir.5KG737500, Pavir.9KG182700, Pavir.5KG724200, Pavir.8NG086800, Pavir.5KG198800, Pavir.5NG345900, Pavir.1NG041100, Pavir.6KG101600, Pavir.8NG105300, Pavir.4KG051700, Pavir.2KG389500, Pavir.3KG240400, Pavir.7NG206900, Pavir.7KG296600, Pavir.9KG348000, Pavir.9KG148900, Pavir.2NG382700,
Pavir.2KG215200, Pavir.2KG477400, Pavir.2NG620600, Pavir.5NG090700, Pavir.1NG392700, Pavir.1NG425300, Pavir.9KG235400, Pavir.7NG036900, Pavir.2NG584500, Pavir.5KG053300, Pavir.2NG211400, Pavir.6NG015000, Pavir.1KG318400, Pavir.1KG371400, Pavir.9KG266000, Pavir.2KG487900, Pavir.3NG087500, Pavir.3NG105400, Pavir.9NG782400, Pavir.4KG032600, Pavir.9KG583100, Pavir.2NG612700, Pavir.5KG600500, Pavir.1NG153300, Pavir.8NG200600,
Pavir.4NG255900, Pavir.9KG604400, Pavir.3KG065200, Pavir.1KG269300, Pavir.1KG135900, Pavir.1KG517000, Pavir.J489300, Pavir.6NG338500, Pavir.8NG104200, Pavir.4KG014600, Pavir.5KG603500, Pavir.J239700, Pavir.J785200, Pavir.1KG122400, Pavir.7KG180400, Pavir.J703900, Pavir.5NG618200, Pavir.8KG120700, Pavir.1NG565000, Pavir.9KG422100, Pavir.1KG024900, Pavir.8NG281800, Pavir.6NG099800, Pavir.1NG210800, Pavir.4KG390200,
Pavir.1KG091700, Pavir.1NG561600, Pavir.1NG009600, Pavir.1NG106200, Pavir.2NG218200, Pavir.7NG307000, Pavir.5KG565600, Pavir.5NG457800, Pavir.4KG364600, Pavir.9KG140700, Pavir.6KG121900, Pavir.J737200, Pavir.9KG591500, Pavir.8KG296500, Pavir.5NG116200, Pavir.3KG488000, Pavir.1NG345700, Pavir.2KG374000, Pavir.5NG035400, Pavir.9KG014700, Pavir.6KG087400, Pavir.9KG462600, Pavir.2NG557200, Pavir.5NG132000, Pavir.8KG281500,
Pavir.J164400, Pavir.3KG464500, Pavir.7NG330700, Pavir.1NG387300, Pavir.4NG046700, Pavir.2NG577600, Pavir.5NG481900, Pavir.1KG265700, Pavir.5KG323000, Pavir.5NG533700, Pavir.2KG140700, Pavir.8NG343300, Pavir.9NG818500, Pavir.5KG155200, Pavir.5NG548800, Pavir.4NG271300, Pavir.2KG386800, Pavir.9NG751400, Pavir.5KG672200, Pavir.7NG398900, Pavir.7NG245100, Pavir.8NG132900, Pavir.3KG046600, Pavir.8KG218700, Pavir.9NG833900,
Pavir.1NG508200, Pavir.9NG341100, Pavir.2KG197100, Pavir.1NG513300, Pavir.5NG082400, Pavir.3KG443600, Pavir.7NG282300, Pavir.5NG332400, Pavir.9NG700900, Pavir.1NG556000, Pavir.1KG412500, Pavir.9NG258800, Pavir.8NG208300, Pavir.9NG597000, Pavir.6NG286200, Pavir.4NG222700, Pavir.J104900, Pavir.6KG096900, Pavir.5NG615600, Pavir.1NG198900, Pavir.5NG588600, Pavir.9NG162800, Pavir.J415900, Pavir.3KG576500, Pavir.2NG307900,
Pavir.5KG679700, Pavir.9NG223100, Pavir.2KG288000, Pavir.9NG792100, Pavir.1NG420000, Pavir.9NG582700, Pavir.4KG078000, Pavir.4NG319100, Pavir.4NG267600, Pavir.1KG237300, Pavir.5KG467900, Pavir.9KG112500, Pavir.3KG333400, Pavir.3KG153900, Pavir.2NG319300, Pavir.5KG625800, Pavir.5KG217600, Pavir.J154000, Pavir.2KG380800, Pavir.4KG089300, Pavir.3NG105500, Pavir.8NG228300, Pavir.7NG145100, Pavir.8NG275300, Pavir.7KG219400,
Pavir.6NG254200, Pavir.2KG028300, Pavir.3NG296000, Pavir.9KG311000, Pavir.1KG071700, Pavir.2KG119300, Pavir.J385200, Pavir.2KG499100, Pavir.2NG285800, Pavir.4NG251700, Pavir.4NG312800, Pavir.1NG118700, Pavir.8KG359200, Pavir.5KG576500, Pavir.9NG019800, Pavir.9NG565500, Pavir.9KG305600, Pavir.4KG175800, Pavir.5KG320100, Pavir.3KG216200, Pavir.J003600, Pavir.5KG149400, Pavir.5KG283100, Pavir.7NG130100, Pavir.J141700,
Pavir.1KG013200, Pavir.J177800, Pavir.J546300, Pavir.2KG310400, Pavir.5KG084700, Pavir.9NG349600, Pavir.8NG083800, Pavir.6KG297400, Pavir.1KG223100, Pavir.9KG553600, Pavir.9KG184600, Pavir.5KG409100, Pavir.1KG529900, Pavir.3KG321500, Pavir.6NG342200, Pavir.9NG158400, Pavir.3NG239700, Pavir.5NG237500, Pavir.5KG043300, Pavir.J410400, Pavir.9NG181200, Pavir.9NG648200, Pavir.1NG492200, Pavir.5KG487600, Pavir.9NG843700,
Pavir.9NG113700, Pavir.1KG511300, Pavir.9NG311600, Pavir.2NG237700, Pavir.2NG160900, Pavir.2NG352500, Pavir.9NG791500, Pavir.7KG376400, Pavir.3NG237200, Pavir.1KG120200, Pavir.5NG317500, Pavir.9NG387500, Pavir.2KG317800, Pavir.5KG138800, Pavir.5NG120600, Pavir.J628400, Pavir.2NG553700, Pavir.J518900, Pavir.2NG379100, Pavir.J272600, Pavir.8NG105100, Pavir.1KG480900, Pavir.4NG188900, Pavir.7KG040000, Pavir.3KG249400,
Pavir.2KG293500, Pavir.J473000, Pavir.4NG232700, Pavir.5KG659100, Pavir.5NG543000, Pavir.4KG138100, Pavir.2NG205400, Pavir.9KG583200, Pavir.5KG339400, Pavir.2NG080600, Pavir.5KG364300, Pavir.1KG464600, Pavir.9NG310000, Pavir.J716200, Pavir.5NG397200, Pavir.7KG218000, Pavir.5NG467700, Pavir.6NG341200, Pavir.7NG195500, Pavir.J000100, Pavir.1KG433000, Pavir.9NG547000, Pavir.5KG425300, Pavir.7NG274100, Pavir.5NG067900,
Pavir.9KG472400, Pavir.6KG048800, Pavir.3KG249000, Pavir.8KG333500, Pavir.1NG121200, Pavir.1NG051000, Pavir.4KG305600, Pavir.4NG059700, Pavir.1KG069400, Pavir.2KG250800, Pavir.J181800, Pavir.1KG357200, Pavir.4NG108800, Pavir.5KG574200, Pavir.9KG301700, Pavir.1NG130000, Pavir.8NG051600, Pavir.7KG329500, Pavir.3KG246100, Pavir.2NG214600, Pavir.9NG056500, Pavir.9KG227500, Pavir.1NG383200, Pavir.4KG009100, Pavir.1NG470400,
Pavir.3KG274800, Pavir.2NG160300, Pavir.3NG256900, Pavir.4KG199500, Pavir.5KG069300, Pavir.1KG183200, Pavir.9NG307200, Pavir.9KG509800, Pavir.3KG201600, Pavir.5NG405600, Pavir.3NG064200, Pavir.2NG024700, Pavir.9KG619800, Pavir.9KG457400, Pavir.2KG117800, Pavir.J304500, Pavir.2NG494100, Pavir.9NG823500, Pavir.J095300, Pavir.9NG287400, Pavir.5NG457500, Pavir.9NG503300, Pavir.4KG302700, Pavir.6KG269000, Pavir.8KG222700,
Pavir.6NG077400, Pavir.7KG360600, Pavir.3NG226000, Pavir.1NG538100, Pavir.5NG358700, Pavir.8NG272500, Pavir.8KG188400, Pavir.7KG229800, Pavir.9KG631500, Pavir.9NG002200, Pavir.1KG539000, Pavir.3KG021100, Pavir.1NG022200, Pavir.7KG087000, Pavir.J028800, Pavir.5KG078500, Pavir.3KG145700, Pavir.4KG253300, Pavir.5KG761800, Pavir.6NG204400, Pavir.8KG347000, Pavir.6KG151400, Pavir.1KG418000, Pavir.1KG041500, Pavir.7NG306600,
Pavir.J084800, Pavir.6NG336300, Pavir.6KG187400, Pavir.4KG085100, Pavir.5NG602000, Pavir.8NG223400, Pavir.2NG606700, Pavir.5KG286300, Pavir.1NG126400, Pavir.4KG185500, Pavir.2NG504100, Pavir.8KG330100, Pavir.7KG383800, Pavir.2KG590300, Pavir.J606300, Pavir.9NG008900, Pavir.8NG034100, Pavir.3NG052800, Pavir.J751300, Pavir.9KG397000, Pavir.2NG337400, Pavir.5NG561600, Pavir.4NG257900, Pavir.J473300, Pavir.J192900,
Pavir.9NG362900, Pavir.3KG154400, Pavir.3KG108700, Pavir.J310400, Pavir.4KG052000, Pavir.5NG393300, Pavir.6KG319000, Pavir.2NG328500, Pavir.9NG182900, Pavir.8KG330600, Pavir.4KG021200, Pavir.7KG186900, Pavir.J516400, Pavir.2KG455700, Pavir.9NG641800, Pavir.1NG185300, Pavir.4NG041700, Pavir.1KG016700, Pavir.9KG084400, Pavir.9KG073100, Pavir.2KG335100, Pavir.4KG310200, Pavir.J028500, Pavir.5NG380300, Pavir.3NG280200,
Pavir.6NG123600, Pavir.2NG419600, Pavir.2NG206200, Pavir.5KG220100, Pavir.7NG043300, Pavir.3KG497500, Pavir.6NG087700, Pavir.7KG350500, Pavir.3KG336500, Pavir.3KG179000, Pavir.2NG099000, Pavir.1NG561400, Pavir.9KG629500, Pavir.5NG570800, Pavir.5NG276700, Pavir.1NG139400, Pavir.8KG076600, Pavir.1KG352900, Pavir.1NG063100, Pavir.9NG701800, Pavir.9NG729400, Pavir.3NG306000, Pavir.4NG176400, Pavir.4NG245900, Pavir.7KG371200,
Pavir.4KG253200, Pavir.5NG136700, Pavir.1NG042600, Pavir.6KG336800, Pavir.6NG066400, Pavir.9NG364400, Pavir.6NG192000, Pavir.3NG025000, Pavir.5KG626500, Pavir.9KG445300, Pavir.3NG065200, Pavir.7KG373300, Pavir.5KG507000, Pavir.4KG051600, Pavir.J382400, Pavir.9KG520700, Pavir.9NG767000, Pavir.J384700, Pavir.8KG014600, Pavir.7NG219100, Pavir.4NG342600, Pavir.J176800, Pavir.1KG159800, Pavir.7KG149900, Pavir.J698800,
Pavir.8NG283500, Pavir.3NG082100, Pavir.7KG044600, Pavir.8NG247400, Pavir.6NG011900, Pavir.3KG565000, Pavir.6NG181600, Pavir.9KG039600, Pavir.6NG181500, Pavir.2KG448900, Pavir.3KG403300, Pavir.J351400, Pavir.9NG342300, Pavir.6KG027500, Pavir.4KG255000, Pavir.3NG276100, Pavir.9NG694900, Pavir.9KG339200, Pavir.5KG593000, Pavir.9NG762500, Pavir.9NG358500, Pavir.6KG156000, Pavir.1NG441400, Pavir.J453300, Pavir.5KG629900,
Pavir.9NG289700, Pavir.1KG252900, Pavir.3NG325400, Pavir.7NG227400, Pavir.3NG122200, Pavir.9NG853600, Pavir.J336200, Pavir.9KG455100, Pavir.7NG216900, Pavir.2KG199700, Pavir.1KG510100, Pavir.2KG225000, Pavir.2NG200800, Pavir.5KG033400, Pavir.9KG375900, Pavir.2KG205100, Pavir.1KG053400, Pavir.8NG342400, Pavir.7NG199400, Pavir.5KG335400, Pavir.7KG224100, Pavir.9KG226000, Pavir.3NG226500, Pavir.4KG315900, Pavir.7NG193800,
Pavir.8KG030700, Pavir.J155700, Pavir.3NG036200, Pavir.9NG581500, Pavir.2KG552100, Pavir.7NG162700, Pavir.2NG155500, Pavir.2NG361400, Pavir.2KG273400, Pavir.9KG175500, Pavir.7KG048900, Pavir.J336000, Pavir.1NG051600, Pavir.1KG379500, Pavir.6NG173300, Pavir.5KG724700, Pavir.3KG207100, Pavir.9KG617200, Pavir.7KG111300, Pavir.3NG230700, Pavir.J382600, Pavir.4NG327600, Pavir.1NG562500, Pavir.J385800, Pavir.5KG490200,
Pavir.5KG742800, Pavir.9KG152100, Pavir.8KG322500, Pavir.8KG148900, Pavir.9NG538500, Pavir.J400500, Pavir.3NG019200, Pavir.2KG163800, Pavir.J707300, Pavir.2KG459800, Pavir.9NG793800, Pavir.5KG535400, Pavir.7KG309100, Pavir.5NG372400, Pavir.8NG171900, Pavir.3NG117600, Pavir.6NG217900, Pavir.4KG097600, Pavir.5NG244200, Pavir.9KG236500, Pavir.1KG202700, Pavir.9NG258400, Pavir.3KG575600, Pavir.8KG236300, Pavir.5NG263300,
Pavir.J484000, Pavir.2KG554000, Pavir.8NG167100, Pavir.6KG102000, Pavir.3NG300300, Pavir.7KG390900, Pavir.9KG158900, Pavir.2NG333800, Pavir.4KG311500, Pavir.2KG497700, Pavir.5KG154900, Pavir.9KG592600, Pavir.1KG504700, Pavir.6KG392100, Pavir.2NG450500, Pavir.6KG080300, Pavir.5KG473900, Pavir.4NG221800, Pavir.5NG226100, Pavir.9KG167000, Pavir.9NG519700, Pavir.3NG115600, Pavir.2NG172700, Pavir.9NG697500, Pavir.6KG164000,
Pavir.2KG408500, Pavir.2KG153300, Pavir.J726900, Pavir.3KG542500, Pavir.9KG126900, Pavir.3NG123700, Pavir.5NG071200, Pavir.2NG626800, Pavir.4NG210300, Pavir.1KG424000, Pavir.1KG203000, Pavir.6NG346600, Pavir.7NG198800, Pavir.8KG002500, Pavir.2NG554500, Pavir.3KG534900, Pavir.4KG006600, Pavir.6KG167200, Pavir.5KG024100, Pavir.4NG059300, Pavir.7KG419200, Pavir.7NG414900, Pavir.9KG639900, Pavir.1KG306300, Pavir.7KG070100,
Pavir.5KG450200, Pavir.2NG390300, Pavir.2NG483800, Pavir.2NG600200, Pavir.6KG314900, Pavir.J699500, Pavir.1NG304900, Pavir.3NG244400, Pavir.3KG467100, Pavir.8NG157400, Pavir.6KG138100, Pavir.5KG020700, Pavir.1KG385100, Pavir.6KG337900, Pavir.9KG507100, Pavir.1NG289900, Pavir.3NG055700, Pavir.J036800, Pavir.6NG162200, Pavir.J065500, Pavir.J533100, Pavir.2KG516800, Pavir.2KG364900, Pavir.1KG366200, Pavir.1NG434300,
Pavir.9KG604500, Pavir.7NG189200, Pavir.9KG019200, Pavir.J332800, Pavir.5KG345600, Pavir.9NG586900, Pavir.4KG061400, Pavir.3KG316100, Pavir.2KG262000, Pavir.J753200, Pavir.4KG336800, Pavir.6KG137000, Pavir.7KG306300, Pavir.9NG195600, Pavir.3KG055400, Pavir.9NG277700, Pavir.7NG163700, Pavir.7KG411000, Pavir.6NG169900, Pavir.9KG651100, Pavir.2KG473000, Pavir.9KG448000, Pavir.J416200, Pavir.2KG304000, Pavir.J495800,
Pavir.7NG442300, Pavir.9KG163300, Pavir.5NG188100, Pavir.9NG232300, Pavir.3NG191100, Pavir.9KG026200, Pavir.3NG007700, Pavir.5KG342500, Pavir.5NG568200, Pavir.8NG172700, Pavir.1NG422600, Pavir.9KG099500, Pavir.9NG009200, Pavir.6KG043700, Pavir.6NG354300, Pavir.9NG342700, Pavir.J044800, Pavir.6KG143300, Pavir.1KG248600, Pavir.5KG497100, Pavir.7NG360000, Pavir.4KG046800, Pavir.9NG131700, Pavir.6KG186300, Pavir.1NG054900,
Pavir.8NG214200, Pavir.J503200, Pavir.9NG078400, Pavir.5NG334000, Pavir.J449100, Pavir.9NG543800, Pavir.7NG013100, Pavir.9NG604600, Pavir.6KG217400, Pavir.1NG234100, Pavir.2NG315800, Pavir.7KG431600, Pavir.4KG160200, Pavir.5KG768700, Pavir.2NG583900, Pavir.J756600, Pavir.9NG091400, Pavir.2KG494500, Pavir.8KG365200, Pavir.9KG173700, Pavir.5NG562200, Pavir.9NG291800, Pavir.8KG221500, Pavir.1NG179800, Pavir.9NG243000,
Pavir.9NG558100, Pavir.2NG466800, Pavir.5NG225600, Pavir.1KG123700, Pavir.2NG507900, Pavir.2NG571200, Pavir.1NG524500, Pavir.3KG355500, Pavir.2NG112400, Pavir.7NG247400, Pavir.9NG203300, Pavir.3KG084600, Pavir.1NG062100, Pavir.8KG217700, Pavir.2KG595800, Pavir.2KG506500, Pavir.5KG032800, Pavir.7KG326600, Pavir.J417800, Pavir.3NG023900, Pavir.J759600, Pavir.3NG271100, Pavir.1NG027400, Pavir.1KG225000, Pavir.1KG495700,
Pavir.8KG399200, Pavir.1NG147300, Pavir.3KG154900, Pavir.7KG420600, Pavir.4KG056000, Pavir.9KG272700, Pavir.5KG338000, Pavir.2KG553400, Pavir.J593100, Pavir.9KG405800, Pavir.9KG075800, Pavir.1NG350500, Pavir.J639500, Pavir.8NG125000, Pavir.1NG443300, Pavir.J390100, Pavir.9NG264800, Pavir.2NG547500, Pavir.2NG564700, Pavir.4KG020900, Pavir.2NG598000, Pavir.J370100, Pavir.J142400, Pavir.1NG272000, Pavir.9NG736200,
Pavir.9NG090700, Pavir.7NG103800, Pavir.2NG481300, Pavir.1NG089500, Pavir.5KG728500, Pavir.5NG201300, Pavir.2NG156500, Pavir.7KG380900, Pavir.2NG323900, Pavir.5NG584500, Pavir.1NG251100, Pavir.4KG289800, Pavir.6NG094000, Pavir.2KG136300, Pavir.5NG475600, Pavir.5NG377100, Pavir.6KG232200, Pavir.2NG070500, Pavir.J783300, Pavir.2NG392100, Pavir.9NG438400, Pavir.J206800, Pavir.1KG557300, Pavir.7KG119300, Pavir.5NG169500,
Pavir.9NG585800, Pavir.3NG098600, Pavir.1NG547100, Pavir.3KG451700, Pavir.8KG016100, Pavir.9KG501900, Pavir.7KG367700, Pavir.6KG146400, Pavir.J595900, Pavir.8NG112000, Pavir.9NG577300, Pavir.3KG146400, Pavir.6KG171600, Pavir.2KG338000, Pavir.5NG344000, Pavir.2KG008200, Pavir.8KG268600, Pavir.4KG147400, Pavir.1KG341000, Pavir.1KG334600, Pavir.J322100, Pavir.9NG415400, Pavir.8NG276100, Pavir.3NG263000, Pavir.J777100,
Pavir.5KG480500, Pavir.5KG036600, Pavir.9KG276600, Pavir.6KG249800, Pavir.5NG441100, Pavir.5NG135400, Pavir.J775300, Pavir.6KG365300, Pavir.3KG375200, Pavir.2KG407800, Pavir.5KG425200, Pavir.4KG192300, Pavir.2NG330900, Pavir.1NG321100, Pavir.5KG596900, Pavir.3KG019800, Pavir.3KG155200, Pavir.1KG514400, Pavir.5NG351700, Pavir.8NG204000, Pavir.2NG511100, Pavir.8KG323300, Pavir.1KG100300, Pavir.J140400, Pavir.7NG072300,
Pavir.9KG523300, Pavir.2KG427000, Pavir.J197400, Pavir.7NG330200, Pavir.6NG123400, Pavir.1KG019200, Pavir.5NG095000, Pavir.6KG379200, Pavir.J463200, Pavir.2KG523100, Pavir.2NG043900, Pavir.1NG093800, Pavir.9NG092900, Pavir.1NG110900, Pavir.1KG247600, Pavir.1NG467900, Pavir.9KG565800, Pavir.1KG173700, Pavir.9NG592100, Pavir.4NG275900, Pavir.5NG602400, Pavir.5NG102500, Pavir.2KG462700, Pavir.8KG183000, Pavir.9NG256200,
Pavir.8NG133200, Pavir.1NG140900, Pavir.9KG088300, Pavir.9NG372000, Pavir.1KG394900, Pavir.5KG250900, Pavir.8NG039400, Pavir.2NG424100, Pavir.3NG152700, Pavir.4KG036900, Pavir.1KG305400, Pavir.3NG022700, Pavir.9KG161500, Pavir.5NG360200, Pavir.5KG522100, Pavir.7NG106900, Pavir.9NG294400, Pavir.4NG171700, Pavir.9KG602000, Pavir.7NG138000, Pavir.5KG542200, Pavir.2KG073000, Pavir.5NG495300, Pavir.2KG088900, Pavir.4KG409200,
Pavir.9NG490900, Pavir.9NG154600, Pavir.6KG279600, Pavir.J645900, Pavir.1NG197200, Pavir.4NG009700, Pavir.3KG032700, Pavir.5KG169900, Pavir.1KG355000, Pavir.7NG141300, Pavir.6KG213700, Pavir.7KG394500, Pavir.9NG214200, Pavir.2NG567600, Pavir.4NG245200, Pavir.5KG444200, Pavir.7KG415900, Pavir.5NG142100, Pavir.1NG105700, Pavir.9NG053300, Pavir.5KG242700, Pavir.6KG121000, Pavir.6KG131400, Pavir.2NG489200, Pavir.7KG113400,
Pavir.5NG560700, Pavir.9KG244500, Pavir.J406400, Pavir.1NG394300, Pavir.9NG113500, Pavir.9NG698800, Pavir.4NG110400, Pavir.9NG221000, Pavir.6NG020600, Pavir.3KG459400, Pavir.1KG144600, Pavir.6KG401400, Pavir.9NG173600, Pavir.7KG323400, Pavir.5KG126100, Pavir.7NG001500, Pavir.5KG758100, Pavir.5NG042800, Pavir.5NG035100, Pavir.6NG198900, Pavir.4KG221600, Pavir.J170000, Pavir.J168000, Pavir.9KG065700, Pavir.1KG151600,
Pavir.1KG230700, Pavir.2KG594400, Pavir.2NG140900, Pavir.5KG627300, Pavir.9KG005700, Pavir.8KG179000, Pavir.3KG294300, Pavir.9KG443700, Pavir.2KG332100, Pavir.9KG069500, Pavir.5NG567800, Pavir.5KG202500, Pavir.J647200, Pavir.3KG322900, Pavir.6KG253400, Pavir.8NG246900, Pavir.3NG070600, Pavir.1KG227700, Pavir.J279800, Pavir.2NG183900, Pavir.3KG229500, Pavir.3KG056700, Pavir.9NG118600, Pavir.8KG300400, Pavir.4KG351500,
Pavir.8NG009900, Pavir.9NG633900, Pavir.3NG025100, Pavir.4NG332900, Pavir.9KG387200, Pavir.J527000, Pavir.4KG051300, Pavir.9KG353400, Pavir.1NG401000, Pavir.5NG203100, Pavir.4NG095800, Pavir.2NG414600, Pavir.3KG185100, Pavir.3KG366400, Pavir.8NG236100, Pavir.5KG607100, Pavir.2NG307100, Pavir.J550300, Pavir.2NG194300, Pavir.7NG003000, Pavir.5KG508200, Pavir.3KG179700, Pavir.1KG439100, Pavir.9NG167600, Pavir.5KG189200,
Pavir.6KG227800, Pavir.9KG585300, Pavir.5NG289200, Pavir.4NG063600, Pavir.9KG456400, Pavir.7KG267200, Pavir.8NG073300, Pavir.8KG125200, Pavir.4KG340500, Pavir.6NG289800, Pavir.1NG151300, Pavir.7NG410300, Pavir.9KG289800, Pavir.7KG374900, Pavir.2NG319800, Pavir.6NG190800, Pavir.8KG361500, Pavir.3KG068900, Pavir.4KG280400, Pavir.1KG296900, Pavir.2NG133100, Pavir.6KG161500, Pavir.8NG275900, Pavir.5KG061800, Pavir.5NG268800,
Pavir.9KG365900, Pavir.7NG154800, Pavir.J620100, Pavir.8KG285900, Pavir.2NG094200, Pavir.4NG087100, Pavir.2NG591100, Pavir.5NG294600, Pavir.J151900, Pavir.9NG769100, Pavir.2KG464800, Pavir.4NG083300, Pavir.3KG542800, Pavir.4KG333900, Pavir.7KG104600, Pavir.9NG534100, Pavir.6KG341100, Pavir.2NG163500, Pavir.2KG239100, Pavir.5NG513000, Pavir.5KG096400, Pavir.3NG137500, Pavir.5NG201100, Pavir.9KG633900, Pavir.9NG075100,
Pavir.9NG206500, Pavir.5NG123500, Pavir.3NG153900, Pavir.7KG240700, Pavir.7KG118300, Pavir.3NG107600, Pavir.4NG096900, Pavir.J463000, Pavir.4KG354800, Pavir.4NG264400, Pavir.7NG238800, Pavir.1NG284000, Pavir.J333500, Pavir.1KG465200, Pavir.5NG091500, Pavir.J667500, Pavir.5NG571200, Pavir.8KG326100, Pavir.2KG250000, Pavir.2KG403400, Pavir.5NG595700, Pavir.5KG273000, Pavir.7NG366400, Pavir.2NG629100, Pavir.9KG020600,
Pavir.9KG637500, Pavir.9NG663500, Pavir.J031700, Pavir.J718200, Pavir.2KG421400, Pavir.6KG052100, Pavir.1NG035100, Pavir.9NG548100, Pavir.4KG403500, Pavir.9KG182100, Pavir.5NG086600, Pavir.4NG030400, Pavir.9NG157900, Pavir.5KG359900, Pavir.6NG223600, Pavir.8NG354600, Pavir.7NG250900, Pavir.J189400, Pavir.6KG265700, Pavir.1NG202200, Pavir.4NG270100, Pavir.9NG243400, Pavir.J424700, Pavir.4KG325000, Pavir.5NG004600,
Pavir.1NG257400, Pavir.6KG380500, Pavir.9KG533800, Pavir.5NG285600, Pavir.2NG567800, Pavir.9NG731500, Pavir.7KG329300, Pavir.J122400, Pavir.5KG352600, Pavir.3NG015500, Pavir.7NG196200, Pavir.3KG241700, Pavir.J760600, Pavir.2KG451800, Pavir.7KG146100, Pavir.9KG557500, Pavir.9NG759800, Pavir.9KG597400, Pavir.9NG259500, Pavir.6KG217700, Pavir.4NG148500, Pavir.3NG233300, Pavir.8KG359900, Pavir.5KG699600, Pavir.9KG093800,
Pavir.9NG190000, Pavir.3KG225100, Pavir.J547000, Pavir.1NG431600, Pavir.2KG578000, Pavir.7KG399400, Pavir.7KG094900, Pavir.9NG237300, Pavir.J623500, Pavir.2KG049000, Pavir.3NG160100, Pavir.2NG533000, Pavir.7KG157500, Pavir.2NG392300, Pavir.7KG230400, Pavir.7KG056800, Pavir.1NG347900, Pavir.1NG113900, Pavir.6KG245800, Pavir.1KG191200, Pavir.9KG320300, Pavir.5KG422000, Pavir.8NG072200, Pavir.5NG464600, Pavir.J422300,
Pavir.J690900, Pavir.4KG345100, Pavir.9NG402400, Pavir.8NG189500, Pavir.7NG224300, Pavir.5NG111700, Pavir.6KG011800, Pavir.8KG123600, Pavir.4NG217200, Pavir.1NG293900, Pavir.1NG520200, Pavir.1KG529800, Pavir.9NG476900, Pavir.9NG555300, Pavir.7KG088500, Pavir.6NG072700, Pavir.2KG059000, Pavir.9KG058300, Pavir.1NG477700, Pavir.1KG493300, Pavir.3KG010500, Pavir.6KG098700, Pavir.5KG245300, Pavir.5KG692300, Pavir.8NG083700,
Pavir.4KG387400, Pavir.9KG621200, Pavir.9KG553700, Pavir.2KG530600, Pavir.2KG151600, Pavir.J171400, Pavir.9KG392900, Pavir.2KG453900, Pavir.5KG405500, Pavir.5KG173100, Pavir.4NG010600, Pavir.7NG363900, Pavir.1KG437200, Pavir.7NG007900, Pavir.6NG355300, Pavir.1KG344100, Pavir.1KG210500, Pavir.1NG133200, Pavir.8KG233000, Pavir.2NG641600, Pavir.9NG592900, Pavir.6KG123300, Pavir.4NG303100, Pavir.7KG173800, Pavir.5NG407800,
Pavir.6NG172200, Pavir.4NG254300, Pavir.J595300, Pavir.6KG136000, Pavir.5NG241600, Pavir.3KG199400, Pavir.2NG092900, Pavir.6KG227900, Pavir.5NG630800, Pavir.9NG518500, Pavir.2KG486900, Pavir.6KG392000, Pavir.2KG180100, Pavir.3NG224800, Pavir.5KG311800, Pavir.1KG415400, Pavir.5KG767600, Pavir.3NG098400, Pavir.5NG005500, Pavir.4KG143600, Pavir.5KG746500, Pavir.5NG285300, Pavir.4KG192600, Pavir.5NG063000, Pavir.9KG288800,
Pavir.2NG414700, Pavir.3KG296700, Pavir.1NG304000, Pavir.3KG114300, Pavir.9NG498100, Pavir.5KG390000, Pavir.9NG136100, Pavir.9NG717600, Pavir.9NG008700, Pavir.1NG129600, Pavir.2NG210200, Pavir.2NG365900, Pavir.9KG302100, Pavir.3KG077400, Pavir.2KG200300, Pavir.2KG513000, Pavir.9NG762600, Pavir.1NG263100, Pavir.3KG543400, Pavir.9KG127900, Pavir.5KG714900, Pavir.1NG331700, Pavir.J294500, Pavir.5NG193900, Pavir.1KG426500,
Pavir.3KG111000, Pavir.6KG236500, Pavir.7NG370100, Pavir.2KG211200, Pavir.6KG248800, Pavir.1KG126900, Pavir.9NG353900, Pavir.1KG504300, Pavir.9NG454400, Pavir.1KG365500, Pavir.5KG664200, Pavir.9KG159700, Pavir.9NG717500, Pavir.6KG193100, Pavir.8KG226800, Pavir.J506900, Pavir.J697600, Pavir.1KG004700, Pavir.9KG083800, Pavir.5KG134000, Pavir.1NG541400, Pavir.8NG032800, Pavir.7NG098100, Pavir.9NG798800, Pavir.5NG293600,
Pavir.1KG035000, Pavir.7NG121400, Pavir.8NG268800, Pavir.5KG169300, Pavir.1KG515500, Pavir.9KG091900, Pavir.6KG002600, Pavir.9NG715400, Pavir.3KG145400, Pavir.2NG062600, Pavir.5KG429600, Pavir.9KG175000, Pavir.6NG213300, Pavir.J124300, Pavir.7KG065100, Pavir.2KG122500, Pavir.9NG160300, Pavir.7KG312100, Pavir.3NG135900, Pavir.9KG056200, Pavir.4KG393600, Pavir.5KG163300, Pavir.7KG287500, Pavir.1KG068000, Pavir.4NG103500,
Pavir.J032800, Pavir.3KG280000, Pavir.5KG089200, Pavir.4KG319000, Pavir.7NG342500, Pavir.8NG217400, Pavir.9KG292700, Pavir.9NG302900, Pavir.3KG454400, Pavir.1KG029500, Pavir.6NG350000, Pavir.2NG260900, Pavir.5NG192300, Pavir.5NG339200, Pavir.1KG386000, Pavir.8KG072800, Pavir.6KG075000, Pavir.9KG264500, Pavir.2KG167600, Pavir.3KG562200, Pavir.2NG279500, Pavir.9KG437700, Pavir.1KG547000, Pavir.2KG051100, Pavir.4KG240600,
Pavir.5KG175800, Pavir.1KG156300, Pavir.1KG475900, Pavir.8NG336000, Pavir.2NG232800, Pavir.6KG103400, Pavir.8NG062700, Pavir.2NG230400, Pavir.1NG038100, Pavir.2KG566700, Pavir.5NG243000, Pavir.7KG310700, Pavir.8KG305700, Pavir.5KG437100, Pavir.9NG150900, Pavir.6KG166500, Pavir.7KG112900, Pavir.9NG730200, Pavir.1NG005700, Pavir.2KG089200, Pavir.4KG262900, Pavir.7NG311100, Pavir.3KG498800, Pavir.4KG140400, Pavir.9KG635600,
Pavir.4KG085200, Pavir.J024200, Pavir.4KG025100, Pavir.9NG804900, Pavir.6KG182700, Pavir.6NG158000, Pavir.3KG184900, Pavir.5NG193700, Pavir.5KG605900, Pavir.4NG197500, Pavir.2KG430300, Pavir.5NG036200, Pavir.2KG143400, Pavir.1NG220100, Pavir.6KG296700, Pavir.3KG425000, Pavir.9NG192100, Pavir.3KG081600, Pavir.2KG057900, Pavir.5KG533900, Pavir.J353100, Pavir.1NG078800, Pavir.3NG002000, Pavir.3NG028800, Pavir.2KG418600,
Pavir.5KG589000, Pavir.7NG208600, Pavir.5NG624400, Pavir.4NG073200, Pavir.9NG786900, Pavir.8KG029700, Pavir.J018700, Pavir.1KG070400, Pavir.8KG092700, Pavir.J365100, Pavir.8KG131100, Pavir.7NG279600, Pavir.6KG288900, Pavir.7KG008100, Pavir.9NG407000, Pavir.9NG626900, Pavir.1NG173000, Pavir.9KG357900, Pavir.1NG166700, Pavir.5KG763300, Pavir.8NG153200, Pavir.3NG228700, Pavir.1NG041800, Pavir.8KG081100, Pavir.9NG634200,
Pavir.8KG034000, Pavir.5NG298000, Pavir.2NG636800, Pavir.6KG015900, Pavir.1NG381300, Pavir.5NG458100, Pavir.7KG406200, Pavir.5NG288600, Pavir.7NG327800, Pavir.2NG599100, Pavir.5KG084000, Pavir.1NG533000, Pavir.6NG091900, Pavir.7NG077000, Pavir.8KG210500, Pavir.2NG293900, Pavir.2KG498600, Pavir.2NG477200, Pavir.5NG091300, Pavir.1KG518300, Pavir.3NG097600, Pavir.5KG480400, Pavir.3NG297200, Pavir.1KG082600, Pavir.9KG642200,
Pavir.1NG467200, Pavir.2NG546600, Pavir.3KG071300, Pavir.9KG547900, Pavir.J746800, Pavir.9KG588800, Pavir.9NG014000, Pavir.5KG384200, Pavir.2KG193700, Pavir.3KG213900, Pavir.7KG217500, Pavir.6NG134400, Pavir.6NG052700, Pavir.8NG045700, Pavir.3NG269600, Pavir.8KG355400, Pavir.1NG150200, Pavir.9NG727600, Pavir.3KG051800, Pavir.1NG372100, Pavir.9KG608800, Pavir.5NG078200, Pavir.2NG061200, Pavir.9NG848500, Pavir.5KG412800,
Pavir.6NG065500, Pavir.J452100, Pavir.7NG345300, Pavir.9NG014500, Pavir.2KG056000, Pavir.J349800, Pavir.J745700, Pavir.6NG247200, Pavir.7NG266100, Pavir.6NG243900, Pavir.7KG275400, Pavir.9NG453700, Pavir.3KG416000, Pavir.9NG509600, Pavir.9NG605700, Pavir.9NG594300, Pavir.1KG254900, Pavir.1NG004000, Pavir.9NG774100, Pavir.2KG026000, Pavir.5KG460300, Pavir.6KG133100, Pavir.1KG523400, Pavir.5NG507200, Pavir.3NG100400,
Pavir.J761000, Pavir.6KG281000, Pavir.1KG479100, Pavir.3KG519900, Pavir.4KG064900, Pavir.9KG193800, Pavir.2KG569100, Pavir.J014200, Pavir.J444500, Pavir.J158500, Pavir.6KG317400, Pavir.3KG413800, Pavir.6NG233800, Pavir.5KG056400, Pavir.9KG135000, Pavir.1KG146900, Pavir.9KG117800, Pavir.7NG166900, Pavir.3KG127800, Pavir.J435700, Pavir.2KG560100, Pavir.6NG356700, Pavir.2KG177800, Pavir.4NG034800, Pavir.8KG142600,
Pavir.7KG138900, Pavir.3KG043200, Pavir.J516200, Pavir.7NG081300, Pavir.6NG256600, Pavir.5KG710400, Pavir.8KG083400, Pavir.5NG432600, Pavir.9KG283400, Pavir.9NG110400, Pavir.5KG047400, Pavir.7NG011000, Pavir.5NG574100, Pavir.3KG079000, Pavir.3KG214200, Pavir.5KG664700, Pavir.4KG040600, Pavir.6KG088500, Pavir.2KG421800, Pavir.3KG453800, Pavir.9NG477000, Pavir.3NG285400, Pavir.9NG117100, Pavir.4NG252900, Pavir.1KG227800

Regulon: Pavir.9NG288100 targets
